A KEGG organism pathway
Organism: Astur gentilis (Northern goshawk) (Eukaryotes > Animals > Birds > Accipitriformes)
Genes are placed on KEGG's reference pathway by orthology. The organism may not use every step.
Only part of this genome's gene assignments is listed here.

Interactions and regulation (reference wiring, genes placed by orthology):
* ERO1A/ERO1B activates P4HB group (P4HB, PDIA4, PDIA6, ERP29, TXNDC5).
* BCAP31 binds the complex of SSR1/SSR4 + SEC61B/SEC61G.
* SVIP inhibits UBXN4 group (UBXN4, UBXN2A, UBXN6, NSFL1C) and NPLOC4.
* NPLOC4 binds UFD1.
* EIF2AK3 phosphorylates EIF2S1.
* EIF2AK3 activates NFE2L2.
* EIF2S1 activates ATF4.
* ATF4 activates DDIT3.
* DDIT3 inhibits BCL2.
* NFE2L2 activates DDIT3.
* WFS1 inhibits ATF6/ATF6B.
* ATF6/ATF6B activates DDIT3.
* ERN2/ERN1 activates TRAF2 and XBP1.
* TRAF2 activates MAP3K5.
* MAP3K5 activates MAP2K7.
* MAP2K7 activates MAPK8/MAPK10/MAPK9.
* XBP1 activates DDIT3.
* BCL2 inhibits BAK1.
* BAK1 activates CAPN11/CAPN1/126052620 [CAPN2].

Genes:
* OST4 (126046257): dolichyl-diphosphooligosaccharide---protein glycosyltransferase subunit 4 [K00730]
* MOGS (126036183): mannosyl-oligosaccharide glucosidase [K01228; EC 3.2.1.106]
* MAN1A1 (126046027): mannosyl-oligosaccharide 1,2-alpha-mannosidase IA [K01230; EC 3.2.1.113]
* MAN1C1 (126047359): mannosyl-oligosaccharide 1,2-alpha-mannosidase IC [K01230; EC 3.2.1.113]
* MAN1A2 (126049007): mannosyl-oligosaccharide 1,2-alpha-mannosidase IB [K01230; EC 3.2.1.113]
* CAPN11 (126051602): calpain-11 [K01367; EC 3.4.22.52]
* CAPN1 (126053403): calpain-1 catalytic subunit isoform X1 [K01367; EC 3.4.22.52]
* NGLY1 (126037828): peptide-N(4)-(N-acetyl-beta- glucosaminyl)asparagine amidase isoform X1 [K01456; EC 3.5.1.52]
* BCL2 (126048590): apoptosis regulator Bcl-2 [K02161]
* SKP1 (126051123): S-phase kinase-associated protein 1 isoform X1 [K03094]
* TRAF2 (126052119): TNF receptor-associated factor 2 isoform X1 [K03173; EC 2.3.2.27]
* EIF2S1 (126049352): translation initiation factor 2 subunit 1 [K03237]
* HSPA8 (126038281): heat shock 70kDa protein 1/6/8 [K03283]
* CUL1 (126045386): cullin-1 [K03347]
* 126052620: calpain-2 catalytic subunit isoform X1 [K03853; EC 3.4.22.53]
* RBX1 (126047828): E3 ubiquitin-protein ligase RBX1 [K03868; EC 2.3.2.32]
* ATF4 (126047729): cyclic AMP-dependent transcription factor ATF-4 [K04374]
* MAP3K5 (126038293): mitogen-activated protein kinase kinase kinase 5 [K04426; EC 2.7.11.25]
* MAP2K7 (126043166): dual specificity mitogen-activated protein kinase kinase 7 isoform X1 [K04431; EC 2.7.12.2]
* MAPK8 (126042643): mitogen-activated protein kinase 8 isoform X1 [K04440; EC 2.7.11.24]
* MAPK10 (126044892): mitogen-activated protein kinase 10 isoform X1 [K04440; EC 2.7.11.24]
* MAPK9 (126050836): mitogen-activated protein kinase 9 isoform X1 [K04440; EC 2.7.11.24]
* DDIT3 (126046763): DNA damage-inducible transcript 3 protein [K04452]
* 126035276: ubiquilin-1-like isoform X1 [K04523]
* 126048163: ubiquilin-1-like [K04523]
* UBE2J2 (126039950): ubiquitin-conjugating enzyme E2 J2 [K04554; EC 2.3.2.23]
* UBE2G2 (126039251): ubiquitin-conjugating enzyme E2 G2 isoform X1 [K04555; EC 2.3.2.23]
* PRKN (126039051): E3 ubiquitin-protein ligase parkin [K04556; EC 2.3.2.31]
* SSR4 (126035210): translocon-associated protein subunit delta [K04571]
* GANAB (126053396): neutral alpha-glucosidase AB isoform X1 [K05546; EC 3.2.1.207]
* NFE2L2 (126043984): nuclear factor erythroid 2-related factor 2 isoform X1 [K05638]
* UBE2D1 (126042447): ubiquitin-conjugating enzyme E2 D1 isoform X1 [K06689; EC 2.3.2.23]
* UBE2D3 (126044909): ubiquitin-conjugating enzyme E2 D3 isoform X1 [K06689; EC 2.3.2.23]
* UBE2D2 (126050816): ubiquitin-conjugating enzyme E2 D2 isoform X1 [K06689; EC 2.3.2.23]
* STT3A (126038520): dolichyl-diphosphooligosaccharide--protein glycosyltransferase subunit STT3A [K07151; EC 2.4.99.18]
* STT3B (126045578): dolichyl-diphosphooligosaccharide--protein glycosyltransferase subunit STT3B isoform X1 [K07151; EC 2.4.99.18]
* SEC61G (126045369): protein transport protein SEC61 subunit gamma and related proteins [K07342]
* MBTPS2 (126053161): membrane-bound transcription factor site-2 protease isoform X1 [K07765; EC 3.4.24.85]
* CANX (126050922): calnexin [K08054]
* PDIA3 (126043764): protein disulfide-isomerase A3 [K08056; EC 5.3.4.1]
* CALR3 (126041626): calreticulin-3 [K08057]
* CALR (126042840): calreticulin [K08057]
* PRKCSH (126043230): protein kinase C substrate 80K-H [K08288]
* MBTPS1 (126040283): membrane-bound transcription factor site-1 protease [K08653; EC 3.4.21.112]
* ERN2 (126034094): serine/threonine-protein kinase/endoribonuclease IRE2 [K08852; EC 2.7.11.1, 3.1.26.-]
* ERN1 (126043356): serine/threonine-protein kinase/endoribonuclease IRE1 isoform X1 [K08852; EC 2.7.11.1, 3.1.26.-]
* EIF2AK3 (126052990): eukaryotic translation initiation factor 2-alpha kinase 3 [K08860; EC 2.7.11.1]
* XBP1 (126040683): X-box-binding protein 1 [K09027]
* ATF6B (126034920): cyclic AMP-dependent transcription factor ATF-6 beta [K09049]
* ATF6 (126041835): cyclic AMP-dependent transcription factor ATF-6 alpha [K09054]
* SEC61B (126051360): protein transport protein SEC61 subunit beta [K09481]
* HYOU1 (126038116): hypoxia up-regulated 1 [K09486]
* HSP90B1 (126047698): heat shock protein 90kDa beta [K09487]
* HSPA5 (126051862): endoplasmic reticulum chaperone BiP [K09490; EC 5.6.1.10]
* DNAJA2 (126040602): DnaJ homolog subfamily A member 2 [K09503]
* DNAJB1 (126042714): DnaJ homolog subfamily B member 1 [K09507]
* DNAJB2 (126042312): DnaJ homolog subfamily B member 2 [K09508]
* DNAJB11 (126039480): DnaJ homolog subfamily B member 11 [K09517]
* DNAJB12 (126043115): DnaJ homolog subfamily B member 12 [K09518]
* DNAJC1 (126037662): DnaJ homolog subfamily C member 1 [K09521]
* DNAJC3 (126045123): DnaJ homolog subfamily C member 3 [K09523]
* DNAJC10 (126040567): DnaJ homolog subfamily C member 10 [K09530; EC 1.8.4.-]
* SEC63 (126046022): translocation protein SEC63 [K09540]
* CRYAA (126053158): crystallin, alpha A [K09541]
* CRYAB (126038203): crystallin, alpha B [K09542]
* BAG1 (126051305): BCL2-associated athanogene 1 [K09555]
* BAG2 (126046204): BCL2-associated athanogene 2 [K09556]
* STUB1 (126034306): E3 ubiquitin-protein ligase CHIP [K09561; EC 2.3.2.27]
* P4HB (126043771): protein disulfide-isomerase [K09580; EC 5.3.4.1]
* PDIA4 (126045419): protein disulfide-isomerase A4 isoform X1 [K09582; EC 5.3.4.1]
* PDIA6 (126046773): protein disulfide-isomerase A6 [K09584; EC 5.3.4.1]
* ERP29 (126041122): endoplasmic reticulum protein 29 [K09586]
* LMAN1 (126036452): lectin, mannose-binding 1 [K10080]
* LMAN2 (126051071): lectin, mannose-binding 2 [K10082]
* EDEM1 (126049627): ER degradation enhancer, mannosidase alpha-like 1 [K10084]
* EDEM2 (126045849): ER degradation enhancer, mannosidase alpha-like 2 [K10085]
* EDEM3 (126042400): ER degradation enhancer, mannosidase alpha-like 3 [K10086]
* OS9 (126037401): protein OS-9 [K10088]
* FBXO2 (126041585): F-box only protein 2 [K10099]
* 126041568: F-box only protein 6-like [K10100]
* UBE2G1 (126039226): ubiquitin-conjugating enzyme E2 G1 isoform X1 [K10575; EC 2.3.2.23]
* UBE2J1 (126046227): ubiquitin-conjugating enzyme E2 J1 isoform X1 [K10578; EC 2.3.2.23]
* UBE4B (126038023): ubiquitin conjugation factor E4 B isoform X1 [K10597; EC 2.3.2.27]
* SYVN1 (126053406): E3 ubiquitin-protein ligase synoviolin isoform X1 [K10601; EC 2.3.2.27]
* AMFR (126040285): E3 ubiquitin-protein ligase AMFR [K10636; EC 2.3.2.36]
* MARCHF6 (126048654): E3 ubiquitin-protein ligase MARCHF6 isoform X1 [K10661; EC 2.3.2.27]
* RNF185 (126040483): E3 ubiquitin-protein ligase RNF185 [K10666; EC 2.3.2.27]
* ERO1A (126050500): ERO1-like protein alpha [K10950; EC 1.8.4.-]
* ERO1B (126051827): ERO1-like protein beta [K10976; EC 1.8.4.-]
* DERL1 (126050015): Derlin-1 [K11519]
* ATXN3 (126050482): ataxin-3 isoform X1 [K11863; EC 3.4.22.-]
* SEC62 (126040010): translocation protein SEC62 [K12275]
* RPN1 (126049634): dolichyl-diphosphooligosaccharide--protein glycosyltransferase subunit 1 [K12666]
* RPN2 (126045499): dolichyl-diphosphooligosaccharide--protein glycosyltransferase subunit 2 isoform X1 [K12667]
* DAD1 (126038795): dolichyl-diphosphooligosaccharide--protein glycosyltransferase subunit DAD1 [K12668]
* DDOST (126042552): LOW QUALITY PROTEIN: dolichyl-diphosphooligosaccharide--protein glycosyltransferase 48 kDa subunit [K12670]
* SSR1 (126048779): translocon-associated protein subunit alpha [K13249]
* YOD1 (126052209): ubiquitin thioesterase OTU1 [K13719; EC 3.1.2.-]
* TXNDC5 (126048749): thioredoxin domain-containing protein 5 [K13984; EC 5.3.4.1]
* 126041049: derlin-2-like [K13989]
* CKAP4 (126047880): cytoskeleton-associated protein 4 [K13999]
* RRBP1 (126052720): ribosome-binding protein 1 [K14000]
* SIL1 (126050913): nucleotide exchange factor SIL1 [K14001]
* PREB (126046248): prolactin regulatory element-binding protein [K14003]
* SEC13 (126049804): protein transport protein SEC13 [K14004]
* ERLEC1 (126038536): endoplasmic reticulum lectin 1 [K14008]
* BCAP31 (126037251): B-cell receptor-associated protein 31 [K14009]
* UBXN6 (126041797): UBX domain-containing protein 6 [K14011]
* NSFL1C (126045865): UBX domain-containing protein 1 [K14012]
* SVIP (126047065): small VCP/p97-interacting protein [K14014]
* NPLOC4 (126043607): nuclear protein localization protein 4 [K14015]
* UFD1 (126041041): ubiquitin fusion degradation protein 1 [K14016]
* PLAA (126035869): phospholipase A-2-activating protein [K14018]
* WFS1 (126037543): wolfamin [K14020]
* BAK1 (126052394): Bcl-2 homologous antagonist/killer [K14021]
* SELENOS (126043284): selenoprotein S [K14025]
* SEL1L (126049479): SEL1 protein [K14026]
* HERPUD1 (126040529): homocysteine-responsive endoplasmic reticulum-resident ubiquitin-like domain member 1 protein [K14027]
* TUSC3 (126033883): tumor suppressor candidate 3 [K19478]
* MAGT1 (126050147): magnesium transporter protein 1 [K19478]
* MAN1B1 (126052501): endoplasmic reticulum mannosyl-oligosaccharide 1,2-alpha-mannosidase isoform X1 [K23741; EC 3.2.1.209]
* UBXN4 (126042550): UBX domain-containing protein 1/4 [K24348]
* UBXN2A (126046275): UBX domain-containing protein 2A [K24349]
* OSTC (126044965): oligosaccharyltransferase complex subunit OSTC [K26501]
* TMEM258 (126047150): transmembrane protein 258 [K26502]
* KRTCAP2 (126041077): dolichyl-diphosphooligosaccharide--protein glycosyltransferase subunit KCP2 [K28202]

Name of this pathway: Protein processing in endoplasmic reticulum - Astur gentilis (Northern goshawk)
KEGG pathway agen04141
Class: Genetic Information Processing > Folding, sorting and degradation
